LPS O-antigen biosynthesis in Pseudidiomarina marina

Class: Bacterial outer membrane biogenesis. Proteins placed by automatic annotation (unreviewed entries).

Member: UDP-N-acetylglucosamine--undecaprenyl-phosphate N-acetylglucosaminephosphotransferase (EC 2.7.8.33). Genes: wecA (CWI76_05720, A0A432YF99)
  di-trans,octa-cis-undecaprenyl phosphate + UDP-N-acetyl-alpha-D-glucosamine = N-acetyl-alpha-D-glucosaminyl-di-trans,octa-cis-undecaprenyl diphosphate + UMP [RHEA:28090]
